Carbohydrate-active enzymes of one genome, by CAZy family (JGI protein ids).
Glycoside Hydrolases (GH) in 272 proteins; GlycosylTransferases (GT) in 95 proteins; Polysaccharide Lyases (PL) in 23 proteins; Carbohydrate Esterases (CE) in 42 proteins; Auxiliary Activitys (AA) in 88 proteins; Carbohydrate-Binding Modules (CBM) in 47 proteins

GH1 (4): 20453; 14872; 23299; 17727
GH2 (7): 11802; 15454; 16803; 20368; 15404; 13116; 16612
GH3 (16): 20850; 14527; 16559; 15844; 22798; 15268; 16209; 15837; 22295; 13793; 12948; 21780; 16754; 12931; 20168; 18966
GH5 (17): 15199; 11860; 18200; 18230; 20805; 20018; 18624; 12749; 17389; 22421; 22228; 19863; 12315; 21982; 12809; 18319; 23164
GH6 (3): 13311; 15576; 22799
GH7 (2): 12577; 23230
GH10 (4): 12497; 12162; 20405; 22056
GH11 (5): 23237; 17711; 15987; 14957; 20410
GH12 (3): 19307; 20938; 14367
GH13 (4): 21226; 16741; 13161; 16103
GH13+CBM20 (1): 15024
GH13+GH133 (1): 20164
GH13+GT5 (2): 17135; 15700
GH15 (2): 22358; 13381
GH15+CBM20 (1): 22190
GH16 (16): 17971; 21981; 17730; 20693; 22307; 20971; 18640; 21194; 13983; 13403; 19312; 15742; 19620; 15713; 22791; 12873
GH17 (8): 18302; 22163; 12723; 15289; 12460; 14088; 13951; 21370
GH18 (9): 19237; 13804; 21895; 16246; 21432; 13239; 15940; 11931; 13854
GH18+CBM18 (1): 13042
GH20 (4): 19927; 17518; 13049; 20009
GH27 (2): 18035; 16204
GH27+CBM35 (1): 16975
GH28 (10): 20426; 12481; 12123; 15601; 20299; 21419; 20156; 14079; 22973; 16061
GH29 (2): 13014; 14370
GH30 (2): 15692; 13995
GH31 (9): 20099; 22609; 14279; 16993; 12582; 16957; 13327; 21850; 15128
GH32 (3): 20041; 23070; 13282
GH35 (4): 19682; 14862; 21303; 19057
GH36 (2): 22311; 15201
GH37 (2): 15137; 13968
GH38 (1): 13194
GH43 (10): 22864; 19146; 17118; 15140; 22893; 16852; 13744; 15424; 17461; 21917
GH43+CBM35 (2): 14448; 22584
GH43+CBM6 (1): 20589
GH43+CBM91 (4): 17460; 20736; 14887; 13350
GH43+GH43 (1): 18744
GH45 (2): 17798; 19084
GH47 (10): 13580; 13811; 12461; 22944; 20112; 13656; 16770; 18480; 22406; 15722
GH51 (3): 21468; 14321; 12676
GH53 (1): 21672
GH55 (3): 16190; 22002; 12211
GH62 (2): 11720; 23051
GH63 (2): 21655; 22808
GH64 (2): 17913; 17566
GH65+CBMnc (1): 13840
GH67 (1): 18213
GH71 (1): 21594
GH72 (4): 19940; 20375; 23219; 15455
GH72+CBM43 (2): 17937; 12699
GH76 (8): 12354; 23052; 19815; 20904; 14976; 17528; 13438; 22916
GH78 (4): 13673; 18369; 17302; 20037
GH79 (2): 11889; 23256
GH81 (2): 22664; 15108
GH85 (1): 17189
GH88 (1): 14467
GH89 (1): 17336
GH92 (5): 11768; 20382; 15523; 15007; 19297
GH93 (2): 14223; 15277
GH94 (1): 13909
GH95 (2): 21951; 18024
GH105 (4): 20242; 16029; 22299; 15965
GH115 (2): 21871; 15339
GH125 (3): 12991; 13397; 21106
GH127 (1): 18526
GH128 (5): 15800; 15894; 23153; 22662; 16610
GH131 (2): 17456; 19734
GH132 (1): 16948
GH134 (1): 18119
GH135 (2): 23243; 16931
GH146 (2): 14825; 15116
GH152 (1): 16613
GH154 (2): 21096; 14466
GHnc (6): 20550; 14308; 19896; 19668; 13733; 17332
GT1 (9): 15609; 18600; 20408; 12558; 18231; 22510; 20309; 22587; 12304
GT2 (16): 22265; 13979; 14121; 14478; 13975; 20663; 16143; 14800; 19180; 18272; 13978; 13396; 17519; 19519; 15865; 20616
GT3 (1): 20727
GT4 (4): 20572; 13247; 12568; 14014
GT8 (5): 17521; 21688; 20010; 18338; 22012
GT15 (4): 11789; 16391; 21719; 13786
GT20 (3): 22761; 17467; 14745
GT21 (1): 22968
GT22 (4): 17863; 19635; 21642; 18138
GT24 (1): 13895
GT31 (1): 21237
GT32 (3): 22185; 17523; 14540
GT33 (1): 22731
GT34 (5): 14111; 16670; 14650; 23189; 13059
GT35 (1): 11991
GT39 (3): 21034; 13936; 17180
GT41 (1): 19038
GT48 (1): 17935
GT50 (1): 16866
GT55 (1): 15445
GT57 (2): 19217; 19021
GT58 (1): 23248
GT59 (1): 14400
GT62 (4): 20553; 12680; 20934; 20552
GT66 (1): 22831
GT69 (2): 18048; 22652
GT76 (1): 22931
GT90 (2): 14883; 22507
GTnc (13): 19290; 19378; 16903; 16090; 19507; 19008; 13516; 19437; 19299; 11885; 22792; 16697; 19895
PL1 (8): 20311; 14125; 21421; 20356; 22865; 17174; 20140; 16676
PL3 (5): 17044; 12056; 15217; 14076; 17804
PL3+GH28 (1): 15038
PL4 (5): 22209; 22883; 20987; 16126; 17393
PL7 (1): 13382
PL9 (1): 19360
PL26 (1): 11862
PL42 (1): 17619
CE1 (3): 22633; 21099; 12163
CE2 (1): 13836
CE3 (1): 22382
CE4 (4): 19420; 13394; 13825; 14048
CE5 (13): 13823; 13902; 20100; 15333; 18783; 14924; 14341; 21619; 14799; 20310; 14340; 13920; 14446
CE8 (3): 21647; 20313; 22418
CE8+CE8+CE8+CE8 (1): 15247
CE9 (2): 17781; 16208
CE12 (5): 12129; 11916; 12343; 14005; 14463
CE15 (1): 16522
CE16 (2): 21872; 15144
CEnc (2): 21745; 22509
AA1 (10): 12591; 16599; 20662; 15618; 18925; 21490; 22694; 18249; 23030; 13219
AA2 (6): 12943; 15804; 18208; 13285; 17085; 21461
AA3 (29): 23065; 23016; 21614; 17575; 21207; 17079; 21748; 15074; 12907; 23044; 22953; 20028; 12094; 20836; 14881; 19652; 23028; 21853; 21299; 18368; 14640; 13457; 13036; 20420; 20837; 16933; 15100; 17436; 22290
AA5 (2): 21648; 14059
AA6 (1): 14123
AA7 (1): 15286
AA8+AA3 (2): 19182; 20446
AA8+AA3+CBM1 (1): 19321
AA9 (19): 21053; 15833; 21193; 14707; 22423; 13011; 15518; 20640; 16907; 13422; 20193; 22114; 15305; 15000; 21144; 18224; 18781; 20445; 20659
AA9+CBM1 (3): 20939; 12944; 21499
AA11 (5): 16322; 20412; 20867; 18406; 12108
AA12 (1): 20880
AA13+CBM20 (1): 15023
AA16 (2): 18293; 22113
CBM1 (1): 17794
CBM1+GH10 (2): 17325; 23278
CBM1+GH5 (1): 21098
CBM18 (1): 12073
CBM18+AA7 (1): 19245
CBM18+CBM18+CBM18 (2): 19364; 19785
CBM18+CBM18+CBM18+AA5 (1): 21563
CBM18+CBM18+CBM18+CE4 (1): 16101
CBM18+CE4 (1): 22858
CBM18+CE4+CBM18+CBM18 (1): 16221
CBM18+CE4+CBM18+CBM18+CBM18 (1): 18645
CBM18+GH16 (1): 18084
CBM18+GH18 (2): 16636; 18503
CBM21 (1): 15728
CBM35+GH26 (1): 17339
CBM48 (1): 22717
CBM48+GH13 (1): 13095
CBM50 (2): 14512; 15326
CBM50+CBM18 (1): 21457
CBM50+CBM50+CBM50+CBM50+CBM50 (1): 18502
CBM50+GH55+CBM50 (1): 21431
CBM63 (1): 18086
CBMnc (1): 22186

The entry described above is Didymella zeae-maydis 3018 (Didma1).